Glycerophospholipid metabolism in Candidatus Campylobacter infans

Class: Membrane lipid metabolism. Proteins placed by automatic annotation (unreviewed entries).

Member: glycerol-3-phosphate dehydrogenase [NAD(P)(+)] (EC 1.1.1.94); glycerol-3-phosphate dehydrogenase (NAD(+)) (EC 1.1.1.8). Genes: gpsA (CINF_0822, A0A7H9CGX3)
  sn-glycerol 3-phosphate + NAD(+) = dihydroxyacetone phosphate + NADH + H(+) [RHEA:11092]
  sn-glycerol 3-phosphate + NADP(+) = dihydroxyacetone phosphate + NADPH + H(+) [RHEA:11096]
